Streptococcus pneumoniae 2245STDY6106751
========================================

Carbohydrate-active enzymes of this genome, by CAZy family (locus or protein name [GenBank protein]).
Taxonomy ID: 1313
Lineage: cellular organisms; Bacteria; Bacillati; Bacillota; Bacilli; Lactobacillales; Streptococcaceae; Streptococcus
Glycoside Hydrolases (GH) in 42 proteins; GlycosylTransferases (GT) in 25 proteins; Polysaccharide Lyases (PL) in 2 proteins; Carbohydrate Esterases (CE) in 3 proteins; Carbohydrate-Binding Modules (CBM) in 17 proteins

GH1 (5): SAMEA3431383_01080 (LacG) [VFI20378.1]; SAMEA3431383_00650 (Bglh_2) (fragment) [VFI17757.1]; SAMEA3431383_00502 (Bglh_1) [VFI17324.1]; SAMEA3431383_01862 (Gmud_2) [VFI25435.1]; SAMEA3431383_00247 (Gmud_1) [VFI16578.1]
GH2+CBM71+CBM71 (1): SAMEA3431383_00561 (LacZ) [VFI17500.1]
GH13 (4): SAMEA3431383_01714 (TreC) [VFI24674.1]; SAMEA3431383_00314 (DexB) [VFI16776.1]; SAMEA3431383_01726 (GtfA) [VFI24743.1]; SAMEA3431383_01252 (AmyS) [VFI21678.1]
GH20 (1): SAMEA3431383_01991 [VFI26128.1]
GH20+GH20 (1): SAMEA3431383_00055 (Strh_1) [VFI16009.1]
GH23 (2): SAMEA3431383_00890 (IaP) [VFI18892.1]; SAMEA3431383_00939 [VFI19259.1]
GH25 (2): SAMEA3431383_01428 (LytC) [VFI22911.1]; SAMEA3431383_00901 [VFI18983.1]
GH29 (2): SAMEA3431383_01996 [VFI26156.1]; SAMEA3431383_02011 [VFI26246.1]
GH31 (1): SAMEA3431383_00287 (YicI) [VFI16695.1]
GH32 (2): SAMEA3431383_01571 (ScrB) [VFI23844.1]; SAMEA3431383_01622 (SacA) [VFI24139.1]
GH35 (1): SAMEA3431383_00057 (BgaC) [VFI16015.1]
GH36 (3): SAMEA3431383_02010 [VFI26240.1]; SAMEA3431383_01730 (AgaN) [VFI24768.1]; SAMEA3431383_02009 (RafA) [VFI26233.1]
GH38 (1): SAMEA3431383_01993 (MngB) [VFI26138.1]
GH73 (1): SAMEA3431383_00862 (Lytb_3) [VFI18678.1]
GH77 (1): SAMEA3431383_01959 (MalM) [VFI25935.1]
GH85+CBM32 (1): SAMEA3431383_00440 (Strh_2) [VFI17142.1]
GH88 (1): SAMEA3431383_00296 (UgL) [VFI16722.1]
GH92 (1): SAMEA3431383_01995 [VFI26150.1]
GH95 (2): SAMEA3431383_01502 (fragment) [VFI23424.1]; SAMEA3431383_01503 (fragment) [VFI23431.1]
GH101+CBM32 (1): SAMEA3431383_00336 [VFI16844.1]
GH125 (1): SAMEA3431383_01994 [VFI26144.1]
GT1 (2): SAMEA3431383_00322 (WchJ) (fragment) [VFI16800.1]; SAMEA3431383_00323 (WchK) (fragment) [VFI16803.1]
GT2 (7): SAMEA3431383_01236 (HyaD) [VFI21563.1]; SAMEA3431383_00092 (PgaC) [VFI16121.1]; SAMEA3431383_00133 (Kfoc_2) [VFI16246.1]; SAMEA3431383_00072 (Kfoc_1) (fragment) [VFI16061.1]; SAMEA3431383_01455 (GtrB) [VFI23097.1]; SAMEA3431383_00326 (WchM) [VFI16812.1]; SAMEA3431383_00325 (WchL) [VFI16809.1]
GT4 (5): SAMEA3431383_00131 (fragment) [VFI16240.1]; SAMEA3431383_00132 (MshA) (fragment) [VFI16243.1]; SAMEA3431383_00994 (MgtA) [VFI19691.1]; SAMEA3431383_01237 (CotsA) [VFI21570.1]; SAMEA3431383_00993 (CpoA) [VFI19683.1]
GT5 (1): SAMEA3431383_01041 (GlgA) [VFI20061.1]
GT8 (1): SAMEA3431383_00398 (fragment) [VFI17022.1]
GT28 (1): SAMEA3431383_00598 (MurG) [VFI17613.1]
GT35 (1): SAMEA3431383_01958 (Glgp-2) [VFI25933.1]
GT51 (3): SAMEA3431383_00337 (Pbp1A) [VFI16847.1]; SAMEA3431383_01951 (Pbp1B) [VFI25897.1]; SAMEA3431383_01852 (Pbp2A) [VFI25378.1]
GT119 (2): SAMEA3431383_00984 (FtsW) [VFI19616.1]; SAMEA3431383_00714 (RodA) [VFI17950.1]
GT121 (1): SAMEA3431383_01725 [VFI24737.1]
GTnc (1): SAMEA3431383_00327 (WchN) [VFI16815.1]
PL12 (1): SAMEA3431383_00301 [VFI16737.1]
CE4 (1): SAMEA3431383_01335 (Pgda_1) [VFI22259.1]
CE7 (1): SAMEA3431383_01542 (CaH) [VFI23670.1]
CE9 (1): SAMEA3431383_01898 (NagA) [VFI25648.1]
CBM34+GH13 (1): SAMEA3431383_00955 (NplT) (fragment) [VFI19386.1]
CBM40+GH33 (1): neuraminidase (Nana_3) [VFI23650.1]
CBM40+GH33+GH33 (1): SAMEA3431383_01533 (NanB) [VFI23614.1]
CBM41+CBM41+CBM48+GH13 (1): SAMEA3431383_00250 (Pula_1) [VFI16587.1]
CBM41+CBM48+GH13 (1): SAMEA3431383_01036 (Pula_2) [VFI20018.1]
CBM47 (2): SAMEA3431383_00734 (fragment) [VFI18010.1]; SAMEA3431383_00735 (Ply_1) (fragment) [VFI18013.1]
CBM48+GH13 (1): SAMEA3431383_01038 (GlgB) [VFI20035.1]
CBM50 (2): SAMEA3431383_00097 (XlyA) [VFI16136.1]; SAMEA3431383_01907 [VFI25699.1]
CBM51+CBM51+GH98 (1): SAMEA3431383_02008 (Fucolectin-reL) [VFI26227.1]
CBM70+PL8 (1): SAMEA3431383_00289 [VFI16701.1]